Protein lipoylation via endogenous pathway in Xylaria flabelliformis

Class: Protein modification. Proteins placed by automatic annotation (unreviewed entries).

Sub-pathway: protein N(6)-(lipoyl)lysine from octanoyl-[acyl-carrier-protein]
Step 2 of 2: lipoyl synthase (EC 2.8.1.8). Genes: FHL15_010614 (A0A553HKM8)
  [[Fe-S] cluster scaffold protein carrying a second [4Fe-4S](2+) cluster] + N(6)-octanoyl-L-lysyl-[protein] + 2 oxidized [2Fe-2S]-[ferredoxin] + 2 S-adenosyl-L-methionine + 4 H(+) = [[Fe-S] cluster scaffold protein] + N(6)-[(R)-dihydrolipoyl]-L-lysyl-[protein] + 4 Fe(3+) + 2 hydrogen sulfide + 2 5'-deoxyadenosine + 2 L-methionine + 2 reduced [2Fe-2S]-[ferredoxin] [RHEA:16585]
